# Insulin resistance - Felis catus (domestic cat)
KEGG pathway fca04931
Organism: Felis catus (domestic cat) (Eukaryotes > Animals > Mammals > Carnivora)
Projected from a reference pathway through KEGG orthologs, so not all of it need apply to this organism.
Class: Human Diseases > Endocrine and metabolic disease

Insulin resistance is a condition where cells become resistant to the effects of insulin. It is often found in people with health disorders, including obesity, type 2 diabetes mellitus, non-alcoholic fatty liver disease, and cardiovascular diseases. In this diagram multiple mechanisms underlying insulin resistance are shown: (a) increased phosphorylation of IRS (insulin receptor substrate) protein through serine/threonine kinases, such as JNK1 and IKKB, and protein kinase C, (b) increased IRS-1 proteasome degradation via mTOR signaling pathway, (c) decreased activation of signaling molecules including PI3K and AKT, (d) increase in activity of phosphatases including PTPs, PTEN, and PP2A. Regulatory actions such as oxidative stress, mitochondrial dysfunction, accumulation of intracellular lipid derivatives (diacylglycrol and ceramides), and inflammation (via IL-6 and TNFA) contribute to these mechanisms. Consequently, insulin resistance causes reduced GLUT4 translocation, resulting in glucose takeup and glycogen synthesis in skeletal muscle as well as increased hepatic gluconeogenesis and decreased glycogen synthesis in liver. At the bottom of the diagram, interplay between O-GlcNAcylation and serine/threonine phosphorylation is shown. Studies suggested that elevated O-GlcNAc level was correlated to high glucose-induced insulin resistance. Donor UDP-GlcNAc is induced through hexosamine biosynthesis pathway and added to proteins by O-GlcNAc transferase. Elevation of O-GlcNAc modification alters phosphorylation and function of key insulin signaling proteins including IRS-1, PI3K, PDK1, Akt and other transcription factor and cofactors, resulting in the attenuation of insulin signaling cascade.

[Interactions and regulation (reference wiring, genes placed by orthology)]
- PTPN1 group (PTPN1, PTPN11, PTPRF, 101082222 [PTPN11]) inhibits INSR.
- PTPN1 group inhibits IRS1 by dephosphorylation.
- INSR activates IRS1 by phosphorylation.
- IRS1 activates PIK3CB group (PIK3CB, PIK3CD, PIK3CA, PIK3R1, PIK3R3, PIK3R2).
- PIK3CB group activates PRKCZ.
- INS indirectly activates RPS6KA3 group (RPS6KA3, RPS6KA1, RPS6KA6, RPS6KA2).
- INS activates INSR.
- RPS6KA3 group activates PPP1CB group (PPP1CB, PPP1CC, PPP1CA, PPP1R3C, PPP1R3A, PPP1R3D, PPP1R3B, PPP1R3E) by phosphorylation.
- PPP1CB group activates GYS2/GYS1 by dephosphorylation.
- GYS2/GYS1 activates Starch.
- PRKCB inhibits INSR by phosphorylation.
- MTOR activates RPS6KB2/RPS6KB1 by phosphorylation.
- RPS6KB2/RPS6KB1 inhibits IRS1 by phosphorylation.
- GSK3B inhibits GYS2/GYS1 by phosphorylation.
- TRIB3 inhibits AKT2/AKT1/AKT3.
- PRKAA1 group (PRKAA1, PRKAA2, PRKAB2, PRKAB1, PRKAG3, PRKAG1, PRKAG2) inhibits ACACB by phosphorylation.
- Malonyl-CoA inhibits CPT1B.
- N-Acylsphingosine activates PRKCQ/PRKCB/PRKCD and PTPA.
- PRKCQ/PRKCB/PRKCD inhibits IRS1 by phosphorylation.
- PTPA inhibits AKT2/AKT1/AKT3 by dephosphorylation.
- INS indirectly activates NR1H3/NR1H2 and SREBF1.
- INSR activates IRS2 by phosphorylation.
- IRS1 activates PIK3CB group.
- IRS2 activates PIK3CB group.
- NR1H3/NR1H2 indirectly activates SREBF1.
- SREBF1 induces expression of ACACB.
- PPP1CB group indirectly inhibits PYGL/PYGB/PYGM by dephosphorylation.
- PYGL/PYGB/PYGM indirectly activates D-Glucose.
- D-Fructose acts indirectly on PPARGC1B.
- D-Fructose indirectly activates MLXIP/MLXIPL/MLX.
- PPARGC1B activates SREBF1 and MLXIP/MLXIPL/MLX.
- MLXIP/MLXIPL/MLX induces expression of ACACB.
- D-Glucose acts indirectly on PTPA.
- PTPA activates MLXIP/MLXIPL/MLX by dephosphorylation.
- PPARGC1A activates PPARA.
- PPARA activates TRIB3.
- FOXO1 induces expression of PCK1/PCK2 and G6PC2/G6PC3/G6PC1.
- G6PC2/G6PC3/G6PC1 indirectly activates D-Glucose.
- PCK1/PCK2 indirectly activates D-Glucose.
- Malonyl-CoA inhibits CPT1A.
- Diacylglycerol activates PRKCE and IKBKB.
- PRKCE activates MAPK9/MAPK8/MAPK10.
- PRKCE inhibits INSR by phosphorylation.
- MAPK9/MAPK8/MAPK10 inhibits IRS2 by phosphorylation.
- INSR activates OGT by phosphorylation.
- IRS1 activates PIK3CB group by phosphorylation.
- PIK3CB group activates Phosphatidylinositol-3,4,5-trisphosphate.
- Phosphatidylinositol-3,4,5-trisphosphate activates PDPK1.
- PDPK1 activates AKT2/AKT1/AKT3 by phosphorylation.
- AKT2/AKT1/AKT3 activates NOS3 by phosphorylation.
- AKT2/AKT1/AKT3 inhibits GSK3B and FOXO1 by phosphorylation.
- NOS3 activates Nitric oxide.
- GYS2/GYS1 glycosylates OGT.
- GYS2/GYS1 activates (Gal)3 (GlcNAc)4 (Man)3.
- OGT inhibits IRS1, PIK3CB group, PDPK1 and AKT2/AKT1/AKT3 by glycosylation.
- OGT glycosylates NOS3, GSK3B, NR1H3/NR1H2 and MLXIP/MLXIPL/MLX.
- PTEN inhibits Phosphatidylinositol-3,4,5-trisphosphate by dephosphorylation.
- OGA indirectly inhibits OGT.
- IL6 indirectly activates STAT3.
- STAT3 induces expression of SOCS3.
- SOCS3 indirectly inhibits IRS1.
- Nitric oxide inhibits IRS1.
- TNF activates TNFRSF1A.
- TNFRSF1A indirectly activates MAPK9/MAPK8/MAPK10 and IKBKB.
- IKBKB phosphorylates NFKBIA.
- IKBKB inhibits IRS1 by phosphorylation.
- NFKBIA dissociates from NFKB1/RELA.
- NFKB1/RELA indirectly activates NOS3.
- NFKB1/RELA induces expression of IL6 and TNF.
- NOS3 indirectly activates Nitric oxide.
- MAPK9/MAPK8/MAPK10 inhibits IRS1 by phosphorylation.
- SOCS3 acts indirectly on SREBF1.
- SOCS3 inhibits IRS1 and IRS2.
- SREBF1 indirectly inhibits IRS2.
- IKBKB inhibits IRS2 by phosphorylation.
- OGT glycosylates CRTC2 and FOXO1.
- CRTC2 activates CREB3L1 group (CREB3L1, CREB3L3, CREB3, CREB3L2, CREB3L4, CREB5).
- CREB3L1 group indirectly activates PPARGC1A.
- PPARGC1A activates OGT.

[Genes]
- PYGL (101089364): glycogen phosphorylase, liver form [K00688; EC 2.4.1.1]
- PYGB (101091099): glycogen phosphorylase, brain form [K00688; EC 2.4.1.1]
- PYGM (101100836): glycogen phosphorylase, muscle form [K00688; EC 2.4.1.1]
- GYS2 (101092123): glycogen [starch] synthase, liver isoform X1 [K00693; EC 2.4.1.11]
- GYS1 (101100682): glycogen [starch] synthase, muscle [K00693; EC 2.4.1.11]
- GFPT2 (101084509): glutamine--fructose-6-phosphate aminotransferase [isomerizing] 2 [K00820; EC 2.6.1.16]
- GFPT1 (101093346): glutamine--fructose-6-phosphate aminotransferase [isomerizing] 1 isoform X1 [K00820; EC 2.6.1.16]
- PIK3CB (101091892): LOW QUALITY PROTEIN: phosphatidylinositol 4,5-bisphosphate 3-kinase catalytic subunit beta isoform [K00922; EC 2.7.1.153]
- PIK3CD (101094274): phosphatidylinositol 4,5-bisphosphate 3-kinase catalytic subunit delta isoform isoform X1 [K00922; EC 2.7.1.153]
- PIK3CA (101097413): phosphatidylinositol 4,5-bisphosphate 3-kinase catalytic subunit alpha isoform [K00922; EC 2.7.1.153]
- G6PC2 (101085486): glucose-6-phosphatase 2 [K01084; EC 3.1.3.9]
- G6PC3 (101097770): glucose-6-phosphatase 3 isoform X1 [K01084; EC 3.1.3.9]
- G6PC1 (723970): glucose-6-phosphatase [K01084; EC 3.1.3.9]
- PTEN (101091813): phosphatidylinositol 3,4,5-trisphosphate 3-phosphatase and dual-specificity protein phosphatase PTEN isoform X1 [K01110; EC 3.1.3.16, 3.1.3.48, 3.1.3.67]
- PCK1 (101089256): LOW QUALITY PROTEIN: phosphoenolpyruvate carboxykinase, cytosolic [GTP] [K01596; EC 4.1.1.32]
- PCK2 (101098874): phosphoenolpyruvate carboxykinase [GTP], mitochondrial isoform X1 [K01596; EC 4.1.1.32]
- ACACB (101086680): acetyl-CoA carboxylase 2 isoform X1 [K01946; EC 6.4.1.2, 6.3.4.14, 2.1.3.15]
- NFKB1 (100142683): nuclear factor NF-kappa-B p105 subunit isoform X1 [K02580]
- PIK3R1 (100271864): phosphatidylinositol 3-kinase regulatory subunit alpha isoform X3 [K02649]
- PIK3R3 (101093286): phosphatidylinositol 3-kinase regulatory subunit gamma isoform X1 [K02649]
- PIK3R2 (101093586): phosphatidylinositol 3-kinase regulatory subunit beta [K02649]
- GSK3B (101081660): glycogen synthase kinase-3 beta isoform X2 [K03083; EC 2.7.11.26]
- TNF (493755): tumor necrosis factor precursor [K03156]
- TNFRSF1A (493957): tumor necrosis factor receptor superfamily member 1A precursor [K03158]
- RPS6KA3 (101082546): ribosomal protein S6 kinase alpha-3 isoform X3 [K04373; EC 2.7.11.1]
- RPS6KA1 (101086492): ribosomal protein S6 kinase alpha-1 isoform X2 [K04373; EC 2.7.11.1]
- RPS6KA6 (101094163): ribosomal protein S6 kinase alpha-6 [K04373; EC 2.7.11.1]
- RPS6KA2 (101099466): ribosomal protein S6 kinase alpha-2 isoform X1 [K04373; EC 2.7.11.1]
- MAPK9 (101084765): mitogen-activated protein kinase 9 isoform X1 [K04440; EC 2.7.11.24]
- MAPK8 (101091310): mitogen-activated protein kinase 8 isoform X1 [K04440; EC 2.7.11.24]
- MAPK10 (101101463): mitogen-activated protein kinase 10 isoform X1 [K04440; EC 2.7.11.24]
- AKT2 (100499544): RAC-beta serine/threonine-protein kinase isoform X1 [K04456; EC 2.7.11.1]
- AKT1 (101087931): RAC-alpha serine/threonine-protein kinase [K04456; EC 2.7.11.1]
- AKT3 (101092818): RAC-gamma serine/threonine-protein kinase isoform X2 [K04456; EC 2.7.11.1]
- INS (493804): insulin precursor [K04526]
- INSR (100127108): insulin receptor isoform X1 [K04527; EC 2.7.10.1]
- RPS6KB2 (101091812): ribosomal protein S6 kinase beta-2 isoform X3 [K04688; EC 2.7.11.1]
- RPS6KB1 (101092561): ribosomal protein S6 kinase beta-1 isoform X1 [K04688; EC 2.7.11.1]
- STAT3 (101095698): signal transducer and activator of transcription 3 isoform X1 [K04692]
- SOCS3 (101081846): suppressor of cytokine signaling 3 [K04696]
- NFKBIA (101090622): NF-kappa-B inhibitor alpha [K04734]
- RELA (101096604): transcription factor p65 [K04735]
- IL6 (493687): interleukin-6 precursor [K05405]
- PTPRF (101081238): receptor-type tyrosine-protein phosphatase F isoform X1 [K05695; EC 3.1.3.48]
- PTPN1 (101099626): tyrosine-protein phosphatase non-receptor type 1 isoform X1 [K05696; EC 3.1.3.48]
- PRKCD (101087716): protein kinase C delta type [K06068; EC 2.7.11.13]
- CD36 (101093842): platelet glycoprotein 4 [K06259]
- PPP1CB (101092932): serine/threonine-protein phosphatase PP1-beta catalytic subunit [K06269; EC 3.1.3.16]
- PPP1CC (101100922): serine/threonine-protein phosphatase PP1-gamma catalytic subunit [K06269; EC 3.1.3.16]
- PPP1CA (109492306): serine/threonine-protein phosphatase PP1-alpha catalytic subunit [K06269; EC 3.1.3.16]
- PDPK1 (101101686): 3-phosphoinositide-dependent protein kinase 1 isoform X2 [K06276; EC 2.7.11.1]
- IRS2 (101095791): insulin receptor substrate 2 [K07187]
- PPP1R3C (101084485): protein phosphatase 1 regulatory subunit 3C [K07189]
- PPP1R3A (101084864): protein phosphatase 1 regulatory subunit 3A [K07189]
- PPP1R3D (101086715): protein phosphatase 1 regulatory subunit 3D [K07189]
- PPP1R3B (101088570): protein phosphatase 1 regulatory subunit 3B isoform X2 [K07189]
- PPP1R3E (101095500): protein phosphatase 1 regulatory subunit 3E [K07189]
- SLC2A4 (101095139): solute carrier family 2, facilitated glucose transporter member 4 [K07191]
- SREBF1 (101087535): sterol regulatory element-binding protein 1 isoform X1 [K07197]
- PRKAA1 (101095885): 5'-AMP-activated protein kinase catalytic subunit alpha-1 isoform X3 [K07198; EC 2.7.11.31]
- PRKAA2 (101096000): 5'-AMP-activated protein kinase catalytic subunit alpha-2 isoform X1 [K07198; EC 2.7.11.31]
- PRKAB2 (101092284): 5'-AMP-activated protein kinase subunit beta-2 isoform X2 [K07199]
- PRKAB1 (101094051): 5'-AMP-activated protein kinase subunit beta-1 [K07199]
- PRKAG3 (101092204): 5'-AMP-activated protein kinase subunit gamma-3 isoform X1 [K07200]
- PRKAG1 (101094684): 5'-AMP-activated protein kinase subunit gamma-1 isoform X2 [K07200]
- PRKAG2 (101100119): 5'-AMP-activated protein kinase subunit gamma-2 isoform X1 [K07200]
- FOXO1 (101096628): forkhead box protein O1 [K07201]
- PPARGC1A (101081802): peroxisome proliferator-activated receptor gamma coactivator 1-alpha isoform X3 [K07202]
- MTOR (101098152): serine/threonine-protein kinase mTOR isoform X1 [K07203; EC 2.7.11.1]
- IKBKB (100142682): inhibitor of nuclear factor kappa-B kinase subunit beta isoform X2 [K07209; EC 2.7.11.10]
- 101082222: tyrosine-protein phosphatase non-receptor type 11 [K07293; EC 3.1.3.48]
- PTPN11 (101085500): tyrosine-protein phosphatase non-receptor type 11 isoform X1 [K07293; EC 3.1.3.48]
- PPARA (101095837): peroxisome proliferator-activated receptor alpha [K07294]
- SLC2A1 (100127104): solute carrier family 2, facilitated glucose transporter member 1 [K07299]
- SLC2A2 (100142681): solute carrier family 2, facilitated glucose transporter member 2 isoform X2 [K07593]
- NR1H2 (101087367): oxysterols receptor LXR-beta [K08535]
- NR1H3 (101092889): oxysterols receptor LXR-alpha isoform X1 [K08536]
- SLC27A1 (101083573): long-chain fatty acid transport protein 1 isoform X1 [K08745; EC 6.2.1.-]
- SLC27A4 (101100008): long-chain fatty acid transport protein 4 [K08745; EC 6.2.1.-]
- SLC27A2 (101096897): solute carrier family 27 (fatty acid transporter), member 2 [K08746; EC 6.2.1.-, 6.2.1.3]
- SLC27A5 (101086686): bile acyl-CoA synthetase [K08748; EC 6.2.1.7]
- SLC27A6 (101089323): solute carrier family 27 (fatty acid transporter), member 6 [K08749]
- CPT1A (101096105): LOW QUALITY PROTEIN: carnitine O-palmitoyltransferase 1, liver isoform [K08765; EC 2.3.1.21]
- SLC27A3 (101087198): solute carrier family 27 (fatty acid transporter), member 3 [K08772; EC 6.2.1.-]
- CREB5 (101084784): cyclic AMP-responsive element-binding protein 5 isoform X7 [K09047]
- CREB3L1 (101087097): cyclic AMP-responsive element-binding protein 3-like protein 1 [K09048]
- CREB3L3 (101089838): cyclic AMP-responsive element-binding protein 3-like protein 3 isoform X1 [K09048]
- CREB3 (101093555): cyclic AMP-responsive element-binding protein 3 [K09048]
- CREB3L2 (101100293): cyclic AMP-responsive element-binding protein 3-like protein 2 isoform X1 [K09048]
- CREB3L4 (101100442): cyclic AMP-responsive element-binding protein 3-like protein 4 isoform X2 [K09048]
- MLXIP (101095442): MLX-interacting protein [K09113]
- MLXIPL (101096372): carbohydrate-responsive element-binding protein isoform X1 [K09113]
- MLX (101097852): max-like protein X isoform X2 [K09113]
- OGT (101094162): UDP-N-acetylglucosamine--peptide N-acetylglucosaminyltransferase 110 kDa subunit isoform X1 [K09667; EC 2.4.1.255]
- AGT (101093714): angiotensinogen [K09821]
- NOS3 (101096463): nitric oxide synthase, endothelial isoform X1 [K13242; EC 1.14.13.39]
- OGA (101098493): protein O-GlcNAcase / histone acetyltransferase [K15719; EC 3.2.1.169, 2.3.1.48]
- IRS1 (101087257): insulin receptor substrate 1 [K16172]
- CRTC2 (101101104): CREB-regulated transcription coactivator 2 [K16333]
- PTPA (101084914): serine/threonine-protein phosphatase 2A activator [K17605]
- TBC1D4 (101100706): TBC1 domain family member 4 isoform X3 [K17902]
- PPARGC1B (101087453): peroxisome proliferator-activated receptor gamma coactivator 1-beta [K17962]
- PRKCE (101100958): protein kinase C epsilon type isoform X1 [K18050; EC 2.7.11.13]
- PRKCQ (101100730): protein kinase C theta type isoform X1 [K18052; EC 2.7.11.13]
- PRKCZ (101087851): protein kinase C zeta type isoform X2 [K18952; EC 2.7.11.13]
- TRIB3 (101083255): tribbles homolog 3 [K19518]
- CPT1B (101083187): carnitine O-palmitoyltransferase 1, muscle isoform [K19523; EC 2.3.1.21]
- PRKCB (101088970): protein kinase C beta type isoform X3 [K19662; EC 2.7.11.13]
